One subsystem of EMBL GEMs Mycobacterium chlorophenolicum DSM 43826, a genome-scale metabolic model of Mycobacterium chlorophenolicum DSM 43826: 6 reactions and 10 genes.
The model file names no subsystems; reactions are grouped by the subsystem or pathway that their identifiers have in BiGG, VMH, KEGG or MetaCyc, so a group may be only a fragment of its pathway.

1. Gamma-hydroxybutyrate dehydrogenase (NADPH), EC 1.1.1.-, 1.1.1.
   H+ + NADPH + Succinic semialdehyde <=> Gamma-hydroxybutyrate + NADP+  (cytosol)
   Genes: WP_048468558.1

2. 3-oxoacid CoA-transferase (Succinyl-CoA: 4-hydroxybutanoate)
   Gamma-hydroxybutyrate + Succinyl-CoA <=> Succinate + 4-Hydroxybutanoyl-CoA  (cytosol)
   Genes: WP_048473591.1

3. Isobutyryl-CoA mutase, EC 5.4.99.13
   Butanoyl-CoA <=> Isobutyryl-CoA  (cytosol)
   Genes: WP_048473323.1 and WP_048473324.1

4. Inositol 2-dehydrogenase, EC 1.1.1.18
   Myo-Inositol + NAD+ => H+ + NADH + 2-Inosose  (cytosol)
   Genes: WP_048468298.1 or WP_048469505.1 or WP_048471961.1

5. 3-oxoacid CoA-transferase (Succinyl-CoA: acetoacetate), EC 2.8.3.5
   Acetoacetate + Succinyl-CoA => Acetoacetyl-CoA + Succinate  (cytosol)
   Genes: WP_048471376.1 or WP_048473591.1 or (WP_048471376.1 and WP_048471377.1)

6. Vinylacetyl-CoA Delta-isomerase, EC 5.3.3.3
   Vinylacetyl-CoA <=> Crotonoyl-CoA  (cytosol)
   Genes: WP_048474271.1

Genes: WP_048468558.1, WP_048473323.1, WP_048473324.1, WP_048468298.1, WP_048469505.1, WP_048471961.1, WP_048471376.1, WP_048473591.1, WP_048471377.1, WP_048474271.1

Subsystem: Central Metabolism